A KEGG organism pathway
Organism: Hypericibacter terrae (Prokaryotes > Bacteria > Alphaproteobacteria > Hypericibacter)
Genes are placed on KEGG's reference pathway by orthology. The organism may not use every step.

## Reactions
- 1D-myo-Inositol 3-phosphate => myo-Inositol. 1D-myo-Inositol 3-phosphate + H2O <=> myo-Inositol + Orthophosphate (R01187, EC 3.1.3.25). Catalysed by myo-inositol-1(or 4)-monophosphatase: FRZ44_41420.
- 1-Phosphatidyl-D-myo-inositol => Inositol 1-phosphate. 1-Phosphatidyl-D-myo-inositol + H2O <=> Inositol 1-phosphate + 1,2-Diacyl-sn-glycerol (R03332, EC 3.1.4.3). Catalysed by phospholipase C: FRZ44_32540, plcC (FRZ44_40640).
- Inositol 1-phosphate => myo-Inositol. Inositol 1-phosphate + H2O <=> myo-Inositol + Orthophosphate (R01185, EC 3.1.3.25). Catalysed by myo-inositol-1(or 4)-monophosphatase: FRZ44_41420.
- 3-Oxopropanoate => Acetyl-CoA. 3-Oxopropanoate + CoA + NAD+ <=> Acetyl-CoA + CO2 + NADH + H+ (R00705, EC 1.2.1.18, 1.2.1.27). Catalysed by malonate-semialdehyde dehydrogenase (acetylating) / methylmalonate-semialdehyde dehydrogenase: mmsA (FRZ44_12790), mmsA (FRZ44_18230).
- 3-Oxopropanoate => Acetyl-CoA. 3-Oxopropanoate + CoA + NADP+ <=> Acetyl-CoA + CO2 + NADPH + H+ (R00706, EC 1.2.1.18). Catalysed by malonate-semialdehyde dehydrogenase (acetylating) / methylmalonate-semialdehyde dehydrogenase: mmsA.
- Glycerone phosphate => D-Glyceraldehyde 3-phosphate. D-Glyceraldehyde 3-phosphate <=> Glycerone phosphate (R01015, EC 5.3.1.1). Catalysed by triosephosphate isomerase (TIM): tpiA (FRZ44_24880).
- myo-Inositol 4-phosphate => myo-Inositol. myo-Inositol 4-phosphate + H2O <=> myo-Inositol + Orthophosphate (R01186, EC 3.1.3.25). Catalysed by myo-inositol-1(or 4)-monophosphatase: FRZ44_41420.

The pathway described above: Inositol phosphate metabolism - Hypericibacter terrae
KEGG pathway htq00562
Class: Metabolism > Carbohydrate metabolism
